Pathway: Propanoate metabolism - Lysobacter sp. TY2-98
KEGG pathway lyt00640
Organism: Lysobacter sp. TY2-98 (Prokaryotes > Bacteria > other Gammaproteobacteria > Lysobacter)
The steps and any description are KEGG's general ones. This genome's genes are matched to them by orthology.
Class: Metabolism > Carbohydrate metabolism

## Reactions
- Propenoyl-CoA <=> 3-Hydroxypropionyl-CoA. 3-Hydroxypropionyl-CoA <=> Propenoyl-CoA + H2O (R03045, EC 4.2.1.17). Catalysed by 3-hydroxyacyl-CoA dehydrogenase / enoyl-CoA hydratase / 3-hydroxybutyryl-CoA epimerase: DWG18_08445.
- Oxaloacetate + Propanoyl-CoA <=> 2-Methylcitrate. 2-Methylcitrate + CoA <=> Propanoyl-CoA + Oxaloacetate + H2O (R00931, EC 2.3.3.5). Catalysed by 2-methylcitrate synthase: DWG18_09650.
- 2-Methylcitrate => 2-Methyl-trans-aconitate. 2-Methylcitrate <=> 2-Methyl-trans-aconitate + H2O (R11263, EC 4.2.1.117). Catalysed by 2-methylcitrate dehydratase (2-methyl-trans-aconitate forming): acnD (DWG18_11265).
- 2-Methyl-trans-aconitate <=> (Z)-But-2-ene-1,2,3-tricarboxylate (R11264, EC 5.3.3.-). Catalysed by 2-methylaconitate isomerase: prpF (DWG18_11280).
- (2S,3R)-3-Hydroxybutane-1,2,3-tricarboxylate <=> Succinate. (2S,3R)-3-Hydroxybutane-1,2,3-tricarboxylate <=> Pyruvate + Succinate (R00409, EC 4.1.3.30). Catalysed by methylisocitrate lyase: DWG18_09655.
- Propanoyl-CoA <=> Propionyladenylate. Propionyladenylate + CoA <=> AMP + Propanoyl-CoA (R00926, EC 6.2.1.1). Catalysed by acetyl-CoA synthetase: acs (DWG18_13025).
- Propionyladenylate <=> Propanoate. ATP + Propanoate <=> Diphosphate + Propionyladenylate (R01354, EC 6.2.1.1). Catalysed by acetyl-CoA synthetase: acs.
- Thiamin diphosphate + 2-Oxobutanoate => 2-(alpha-Hydroxypropyl)thiamine diphosphate. 2-Oxobutanoate + Thiamin diphosphate <=> 2-(alpha-Hydroxypropyl)thiamine diphosphate + CO2 (R10996, EC 1.2.4.4). Catalysed by 2-oxoisovalerate dehydrogenase E1 component subunit alpha: pdhA (DWG18_00105); 2-oxoisovalerate dehydrogenase E1 component subunit beta: DWG18_00100; 2-oxoisovalerate dehydrogenase E1 component: DWG18_04500.
- 2-(alpha-Hydroxypropyl)thiamine diphosphate + Enzyme N6-(lipoyl)lysine <=> Enzyme N6-(S-propyldihydrolipoyl)lysine + Thiamin diphosphate (R10997, EC 1.2.4.4). Catalysed by 2-oxoisovalerate dehydrogenase E1 component subunit alpha: pdhA; 2-oxoisovalerate dehydrogenase E1 component subunit beta: DWG18_00100; 2-oxoisovalerate dehydrogenase E1 component: DWG18_04500.
- Enzyme N6-(S-propyldihydrolipoyl)lysine => Enzyme N6-(dihydrolipoyl)lysine + Propanoyl-CoA. Propanoyl-CoA + Enzyme N6-(dihydrolipoyl)lysine <=> CoA + Enzyme N6-(S-propyldihydrolipoyl)lysine (R10998, EC 2.3.1.168). Catalysed by 2-oxoisovalerate dehydrogenase E2 component (dihydrolipoyl transacylase): DWG18_00085.
- Enzyme N6-(dihydrolipoyl)lysine => Enzyme N6-(lipoyl)lysine. Enzyme N6-(dihydrolipoyl)lysine + NAD+ <=> Enzyme N6-(lipoyl)lysine + NADH + H+ (R07618, EC 1.8.1.4). Catalysed by dihydrolipoyl dehydrogenase: lpdA (DWG18_05990), lpdA (DWG18_10950).
- Propenoyl-CoA => Propanoyl-CoA. Propanoyl-CoA + NADP+ <=> Propenoyl-CoA + NADPH + H+ (R00919, EC 1.3.1.-). Catalysed by acrylyl-CoA reductase (NADPH): DWG18_06005.
- Acetyl-CoA => Malonyl-CoA. ATP + Acetyl-CoA + HCO3- <=> ADP + Orthophosphate + Malonyl-CoA (R00742, EC 6.4.1.2). Catalysed by acetyl-CoA carboxylase, biotin carboxylase subunit: accC (DWG18_10555); acetyl-CoA carboxylase carboxyl transferase subunit alpha: DWG18_04190; acetyl-CoA carboxylase carboxyl transferase subunit beta: DWG18_06240; acetyl-CoA carboxylase biotin carboxyl carrier protein: DWG18_10550.
- Succinate <=> Succinyl-CoA. ATP + Succinate + CoA <=> ADP + Orthophosphate + Succinyl-CoA (R00405, EC 6.2.1.5). Catalysed by succinyl-CoA synthetase alpha subunit: DWG18_00940; succinyl-CoA synthetase beta subunit: DWG18_00935.

## Modules complete in this genome
- Methylcitrate cycle (M00982)
